Protein translocation > nucleus > nucleocytoplasmic transport > nuclear pore complex (NPC) > outer ring > scaffold nucleoporin (NUP96/MOS3)
Sorghum bicolor, MapMan bin assignment (PLAZA 5.0)

Identifier: 23.5.1.1.1.4
Parent bin: Protein translocation > nucleus > nucleocytoplasmic transport > nuclear pore complex (NPC) > outer ring

Genes assigned to this bin (1):
- LOC8059807 (nuclear pore complex protein NUP96)
